Pathway: Cornified envelope formation - Cololabis saira (Pacific saury)
KEGG pathway csai04382
Organism: Cololabis saira (Pacific saury) (Eukaryotes > Animals > Fishes > other Teleostei)
Genes are placed on KEGG's reference pathway by orthology. The organism may not use every step.
Class: Organismal Systems > Development and regeneration

Interactions and regulation (reference wiring, genes placed by orthology):
  Ultra-long-chain omega-hydroxy fatty acid binds the complex of 133425362 [KRT2] group (133425362 [KRT2], si:dkey-222f2.1, 133448830 [KRT2], 133448834 [KRT2], 133457066 [KRT2], 133457473 [KRT2], 133457476 [KRT2]) + 133457969 [DSG2].

Genes:
  sptlc1 (133455477): serine palmitoyltransferase 1 isoform X1 [K00654; EC 2.3.1.50]
  133462240: serine palmitoyltransferase 2-like [K00654; EC 2.3.1.50]
  sptlc3 (133463654): serine palmitoyltransferase 3 [K00654; EC 2.3.1.50]
  133464909: serine palmitoyltransferase 2-like [K00654; EC 2.3.1.50]
  ugcg (133455503): ceramide glucosyltransferase [K00720; EC 2.4.1.80]
  gba1 (133432661): glucosylceramidase [K01201; EC 3.2.1.45]
  furinb (133444056): furin (paired basic amino acid cleaving enzyme) b [K01349; EC 3.4.21.75]
  furina (133462707): furin (paired basic amino acid cleaving enzyme) a [K01349; EC 3.4.21.75]
  133418693: calpain-1 catalytic subunit-like [K01367; EC 3.4.22.52]
  capn1 (133420741): calpain-1 catalytic subunit [K01367; EC 3.4.22.52]
  133445772: calpain-1 catalytic subunit-like [K01367; EC 3.4.22.52]
  133459623: calpain-1 catalytic subunit-like [K01367; EC 3.4.22.52]
  133460170: calpain-1 catalytic subunit-like [K01367; EC 3.4.22.52]
  133462170: calpain-A-like [K01367; EC 3.4.22.52]
  133462354: calpain-1 catalytic subunit-like [K01367; EC 3.4.22.52]
  133463923: calpain-1 catalytic subunit-like [K01367; EC 3.4.22.52]
  blmh (133442266): bleomycin hydrolase [K01372; EC 3.4.22.40]
  padi2 (133448409): protein-arginine deiminase [K01481; EC 3.5.3.15]
  hal (133444612): histidine ammonia-lyase [K01745; EC 4.3.1.3]
  ppp2r1bb (133441749): serine/threonine-protein phosphatase 2A regulatory subunit A [K03456]
  ppp2r2ca (133423382): serine/threonine-protein phosphatase 2A regulatory subunit B [K04354]
  ppp2r2ba (133446823): serine/threonine-protein phosphatase 2A regulatory subunit B [K04354]
  133447015: serine/threonine-protein phosphatase 2A regulatory subunit B [K04354]
  ppp2r2aa (133451628): serine/threonine-protein phosphatase 2A regulatory subunit B [K04354]
  133455412: serine/threonine-protein phosphatase 2A regulatory subunit B [K04354]
  ppp2r2d (133464002): serine/threonine-protein phosphatase 2A regulatory subunit B [K04354]
  133447350: serine/threonine-protein phosphatase 2A catalytic subunit alpha isoform-like [K04382; EC 3.1.3.16]
  133451345: serine/threonine-protein phosphatase 2A catalytic subunit alpha isoform [K04382; EC 3.1.3.16]
  ppp2cab (133460036): serine/threonine-protein phosphatase 2A catalytic subunit alpha isoform [K04382; EC 3.1.3.16]
  kdsr (133452738): 3-dehydrosphinganine reductase [K04708; EC 1.1.1.102]
  tgm1l1 (133452996): protein-glutamine gamma-glutamyltransferase K [K05619; EC 2.3.2.13]
  tgm8 (133449094): transglutaminase 5 [K05622; EC 2.3.2.13]
  tgm5l (133449280): transglutaminase 5 [K05622; EC 2.3.2.13]
  133456426: transglutaminase 5 [K05622; EC 2.3.2.13]
  abca12 (133446037): glucosylceramide transporter ABCA12 [K05646]
  tjp1b (133444110): tight junction protein 1 [K05701]
  tjp1a (133461462): tight junction protein 1 [K05701]
  133419501: claudin-10-like [K06087]
  cldn7a (133420193): claudin-7-A [K06087]
  cldn15a (133420310): claudin-15a [K06087]
  cldni (133421641): claudin i [K06087]
  cldnk (133422130): claudin k [K06087]
  cldn11b (133423145): claudin-11b [K06087]
  cldn10d (133424942): claudin-10 [K06087]
  cldn10a (133425012): claudin-10a [K06087]
  133425083: claudin-10-like [K06087]
  133425188: claudin-34-like [K06087]
  cldn12 (133431798): claudin-12 [K06087]
  133441478: putative claudin-24 [K06087]
  cldne (133442002): claudin e [K06087]
  cldnf (133442003): claudin f [K06087]
  133442004: claudin-4-like [K06087]
  133442005: claudin-4-like [K06087]
  133442007: claudin-3-like [K06087]
  133442159: claudin-19-like [K06087]
  cldn8.2 (133442431): claudin-8 [K06087]
  cldn8.1 (133442432): claudin-8 [K06087]
  133442455: claudin-4-like [K06087]
  cldnj (133442456): claudin j [K06087]
  133442457: claudin-4 [K06087]
  cldn10l2 (133445905): claudin 10-like 2 [K06087]
  133445906: claudin-10-like [K06087]
  133445907: claudin-10-like [K06087]
  133446485: claudin-14-like [K06087]
  cldn19 (133448973): claudin-19 isoform X1 [K06087]
  cldn5a (133450673): claudin 5a [K06087]
  cldn26 (133451053): putative claudin-24 [K06087]
  cldn15la (133451827): claudin 15-like a [K06087]
  cldn1 (133452011): claudin-1 [K06087]
  133452581: claudin-9-like [K06087]
  cldn5b (133455158): claudin-5b [K06087]
  cldn23.1 (133455365): claudin 23a [K06087]
  cldn34a (133457749): claudin-34 [K06087]
  133458230: putative claudin-24 [K06087]
  133458456: claudin-19-like [K06087]
  cldn2 (133459237): claudin-2 [K06087]
  cldnd (133459614): claudin-like protein ZF-A89 isoform X1 [K06087]
  133459615: claudin-4-like isoform X1 [K06087]
  cldn29 (133459616): claudin 29 [K06087]
  133459617: claudin-4-like [K06087]
  133460298: claudin-15-like isoform X1 [K06087]
  133460329: claudin-7-B-like [K06087]
  cldn35 (133461189): claudin-4 [K06087]
  cldn11a (133462013): claudin-11a [K06087]
  cldn23l (133462498): claudin-23 [K06087]
  133462708: claudin-20 [K06087]
  133464914: claudin-20-like [K06087]
  133458648: occludin [K06088]
  col4a6 (133420744): collagen alpha-6(IV) chain isoform X1 [K06237]
  col4a5 (133420761): collagen alpha-5(IV) chain [K06237]
  col4a4 (133442110): collagen alpha-4(IV) chain [K06237]
  col4a3 (133442111): collagen alpha-5(IV) chain [K06237]
  col4a2 (133445854): collagen alpha-2(IV) chain isoform X1 [K06237]
  col4a1 (133445855): collagen alpha-1(IV) chain [K06237]
  133452214: collagen alpha-4(IV) chain-like [K06237]
  133452686: collagen alpha-5(IV) chain-like [K06237]
  133452740: laminin, alpha 3/5 [K06240]
  lama5 (133456977): laminin, alpha 3/5 [K06240]
  133448956: laminin, beta 3 [K06244]
  lamc2 (133452311): laminin, gamma 2 [K06246]
  itga6a (133445940): integrin alpha-6 isoform X1 [K06485]
  133446778: integrin alpha-6-like [K06485]
  133452601: integrin alpha-6-like isoform X1 [K06485]
  itgb4 (133418810): integrin beta-4 isoform X1 [K06525]
  133457969: desmoglein-2.1-like [K07597]
  133449325: collagen type XVII alpha [K07603]
  133420516: keratin, type I cytoskeletal 18-like [K07604]
  133422565: keratin, type I cytoskeletal 13-like [K07604]
  133422648: keratin, type I cytoskeletal 13-like [K07604]
  133422649: keratin, type I cytoskeletal 13-like [K07604]
  133422760: keratin, type I cytoskeletal 13-like [K07604]
  133425361: keratin, type I cytoskeletal 18-like isoform X1 [K07604]
  133444881: keratin, type I cytoskeletal 13-like [K07604]
  krt98 (133444892): keratin 98 [K07604]
  krt94 (133444902): keratin 94 [K07604]
  krt97 (133446992): keratin 97 [K07604]
  133448829: keratin, type I cytoskeletal 18-like isoform X1 [K07604]
  krt1-c5 (133451166): keratin, type 1, gene c5 [K07604]
  si:ch211-243g18.2 (133454680): keratin, type I cytoskeletal 18 [K07604]
  133457470: keratin, type I cytoskeletal 18-like [K07604]
  133457471: keratin, type I cytoskeletal 18-like [K07604]
  133457472: keratin, type I cytoskeletal 18-like [K07604]
  krt18a.1 (133457475): keratin, type I cytoskeletal 18 isoform X1 [K07604]
  133425362: keratin, type II cytoskeletal 8-like isoform X1 [K07605]
  si:dkey-222f2.1 (133448470): keratin, type II cytoskeletal 8 isoform X1 [K07605]
  133448830: keratin, type II cytoskeletal 8-like [K07605]
  133448834: intermediate filament protein ON3-like [K07605]
  133457066: keratin, type II cytoskeletal 8-like [K07605]
  133457473: keratin, type II cytoskeletal 8-like [K07605]
  133457476: keratin, type II cytoskeletal cochleal-like [K07605]
  st14 (133428371): suppressor of tumorigenicity 14 protein homolog [K08670; EC 3.4.21.109]
  st14a (133441971): ST14 transmembrane serine protease matriptase a [K08670; EC 3.4.21.109]
  st14b (133456937): ST14 transmembrane serine protease matriptase b [K08670; EC 3.4.21.109]
  133418992: proprotein convertase subtilisin/kexin type 6-like [K08672; EC 3.4.21.-]
  133457474: proprotein convertase subtilisin/kexin type 6-like [K08672; EC 3.4.21.-]
  ephx2 (133429860): bifunctional epoxide hydrolase 2 [K08726; EC 3.3.2.10, 3.1.3.76]
  133439060: bifunctional epoxide hydrolase 2-like [K08726; EC 3.3.2.10, 3.1.3.76]
  slc27a1a (133422769): long-chain fatty acid transport protein 1a [K08745; EC 6.2.1.-]
  133443904: long-chain fatty acid transport protein 1-like isoform X1 [K08745; EC 6.2.1.-]
  slc27a4 (133455330): long-chain fatty acid transport protein 4 [K08745; EC 6.2.1.-]
  133444783: junction plakoglobin-like [K10056]
  elovl1a (133452715): elongation of very long chain fatty acids protein 1 [K10247; EC 2.3.1.199]
  elovl1b (133458338): elongation of very long chain fatty acids protein 1 [K10247; EC 2.3.1.199]
  elovl4a (133426330): elongation of very long chain fatty acids protein 4 [K10249; EC 2.3.1.199]
  elovl8a (133452058): elongation of very long chain fatty acids protein 4 [K10249; EC 2.3.1.199]
  elovl8b (133458095): elongation of very long chain fatty acids protein 4 [K10249; EC 2.3.1.199]
  133464512: elongation of very long chain fatty acids protein 4 [K10249; EC 2.3.1.199]
  133452756: desmoplakin-B-like isoform X1 [K10381]
  dst (133464082): dystonin [K10382]
  133421527: envoplakin-like [K10383]
  133448698: envoplakin-like [K10383]
  ppl (133422775): periplakin [K10386]
  pkp1b (133448383): plakophilin 1 [K10387]
  pkp1a (133457142): plakophilin 1 [K10387]
  plecb (133425476): plectin [K10388]
  pleca (133460612): plectin [K10388]
  ppp2r3b (133446250): serine/threonine-protein phosphatase 2A regulatory subunit B'' [K11583]
  ppp2r3c (133462238): serine/threonine-protein phosphatase 2A regulatory subunit B'' [K11583]
  ppp2r3a (133462876): serine/threonine-protein phosphatase 2A regulatory subunit B'' [K11583]
  ppp2r5a (133418594): serine/threonine-protein phosphatase 2A regulatory subunit B' [K11584]
  133418663: serine/threonine-protein phosphatase 2A regulatory subunit B' [K11584]
  ppp2r5b (133420844): serine/threonine-protein phosphatase 2A regulatory subunit B' [K11584]
  ppp2r5eb (133461913): serine/threonine-protein phosphatase 2A regulatory subunit B' [K11584]
  ppp2r5ca (133462868): serine/threonine-protein phosphatase 2A regulatory subunit B' [K11584]
  ppp2r5d (133463619): serine/threonine-protein phosphatase 2A regulatory subunit B' [K11584]
  pkp2 (133424370): plakophilin 2 [K12642]
  133440813: 1-acylglycerol-3-phosphate O-acyltransferase ABHD5-like [K13699; EC 2.3.1.51]
  133440846: 1-acylglycerol-3-phosphate O-acyltransferase ABHD5-like [K13699; EC 2.3.1.51]
  133461155: 1-acylglycerol-3-phosphate O-acyltransferase ABHD5-like isoform X1 [K13699; EC 2.3.1.51]
  col7a1 (133448675): collagen type VII alpha [K16628]
  gba2 (133420584): non-lysosomal glucosylceramidase [K17108; EC 3.2.1.45]
  s100a10b (133441026): protein S100-A10b [K17274]
  133461356: protein S100-A1-like [K17274]
  133461357: protein S100-A1-like [K17274]
  133459504: trichohyalin [K18626]
  133464619: hydroperoxy icosatetraenoate dehydratase/isomerase [K18684; EC 4.2.1.152, 5.4.4.7]
  s100t (133432129): protein S100-A1 [K23758]
  s100s (133461035): protein S100-A1 [K23758]
  133441020: protein S100-A11/13 [K23765]
  133461033: protein S100-A11/13 [K23765]
  s100a11 (133461034): protein S100-A11/13 [K23765]
  si:ch211-105c13.3 (133441019): protein S100-A16 [K23768]
  s100u (133461389): protein S100-A16 [K23768]
  cers3b (133444760): very-long-chain ceramide synthase / ultra-long-chain ceramide synthase [K24622; EC 2.3.1.297, 2.3.1.298]
  cers3a (133457048): very-long-chain ceramide synthase / ultra-long-chain ceramide synthase [K24622; EC 2.3.1.297, 2.3.1.298]
  kaznb (133448647): kazrin [K28344]
  kazna (133457326): kazrin [K28344]
  pkp3a (133444124): plakophilin 3 [K28841]
  pkp3b (133457745): plakophilin 3 [K28841]
